XMP biosynthesis via de novo pathway in Bifidobacterium thermophilum RBL67

Class: Purine metabolism. Proteins placed by automatic annotation (unreviewed entries).

Sub-pathway: XMP from IMP
Step 1 of 1: IMP dehydrogenase (EC 1.1.1.205). Genes: guaB (D805_1294, M4RDG7)
  IMP + NAD(+) + H2O = XMP + NADH + H(+) [RHEA:11708]
